A KEGG organism pathway
Organism: Gordonia insulae (Prokaryotes > Bacteria > Actinomycetota > Gordonia)
Projected from a reference pathway through KEGG orthologs, so not all of it need apply to this organism.

## Reaction sequence 1
1. Phosphoenolpyruvate + CO2 => Oxaloacetate. Orthophosphate + Oxaloacetate <=> H2O + Phosphoenolpyruvate + CO2 (R00345, EC 4.1.1.31). Catalysed by phosphoenolpyruvate carboxylase: ppc (D7316_00890).
2. Oxaloacetate => (S)-Malate. (S)-Malate + NAD+ <=> Oxaloacetate + NADH + H+ (R00342, EC 1.1.1.37). Catalysed by malate dehydrogenase: mdh (D7316_01262).

## Reaction sequence 2 (genes listed for only part of it)
1. CO2 + D-Ribulose 1,5-bisphosphate => 3-Phospho-D-glycerate. Reaction R00024. No gene is listed for this step.
2. 3-Phospho-D-glycerate => 3-Phospho-D-glyceroyl phosphate. ATP + 3-Phospho-D-glycerate <=> ADP + 3-Phospho-D-glyceroyl phosphate (R01512, EC 2.7.2.3). Catalysed by phosphoglycerate kinase: pgk (D7316_00887).
3. 3-Phospho-D-glyceroyl phosphate => D-Glyceraldehyde 3-phosphate. D-Glyceraldehyde 3-phosphate + Orthophosphate + NAD+ <=> 3-Phospho-D-glyceroyl phosphate + NADH + H+ (R01061, EC 1.2.1.12). Catalysed by glyceraldehyde 3-phosphate dehydrogenase (phosphorylating): gapA (D7316_00886).
4. D-Glyceraldehyde 3-phosphate <=> Glycerone phosphate (R01015, EC 5.3.1.1). Catalysed by triosephosphate isomerase (TIM): tpiA (D7316_00888).
5. D-Glyceraldehyde 3-phosphate + Glycerone phosphate => D-Fructose 1,6-bisphosphate. D-Fructose 1,6-bisphosphate <=> Glycerone phosphate + D-Glyceraldehyde 3-phosphate (R01068, EC 4.1.2.13). Catalysed by fructose-bisphosphate aldolase, class II: fba (D7316_04430).
6. D-Fructose 1,6-bisphosphate => D-Fructose 6-phosphate. D-Fructose 1,6-bisphosphate + H2O <=> D-Fructose 6-phosphate + Orthophosphate (R00762, EC 3.1.3.11). Catalysed by fructose-1,6-bisphosphatase II: glpX (D7316_01567).
7. D-Fructose 6-phosphate + D-Glyceraldehyde 3-phosphate <=> D-Erythrose 4-phosphate + D-Xylulose 5-phosphate (R01067, EC 2.2.1.1). Catalysed by transketolase: tkt (D7316_00896).
8. D-Erythrose 4-phosphate + Glycerone phosphate => Sedoheptulose 1,7-bisphosphate. Sedoheptulose 1,7-bisphosphate <=> Glycerone phosphate + D-Erythrose 4-phosphate (R01829, EC 4.1.2.13). Catalysed by fructose-bisphosphate aldolase, class II: fba.
9. From the product of step 7: D-Erythrose 4-phosphate + D-Fructose 6-phosphate => Sedoheptulose 7-phosphate + D-Glyceraldehyde 3-phosphate. Sedoheptulose 7-phosphate + D-Glyceraldehyde 3-phosphate <=> D-Erythrose 4-phosphate + D-Fructose 6-phosphate (R08575, EC 2.2.1.2). Catalysed by transaldolase: tal (D7316_00895).
10. From the product of step 8: Sedoheptulose 1,7-bisphosphate => Sedoheptulose 7-phosphate. Reaction R01845. No gene is listed for this step.
11. Sedoheptulose 7-phosphate + D-Glyceraldehyde 3-phosphate <=> D-Ribose 5-phosphate + D-Xylulose 5-phosphate (R01641, EC 2.2.1.1). Catalysed by transketolase: tkt.
12. D-Ribose 5-phosphate <=> D-Ribulose 5-phosphate (R01056, EC 5.3.1.6). Catalysed by ribose 5-phosphate isomerase B: rpiB (D7316_00551).
13. From the product of step 11: D-Xylulose 5-phosphate => D-Ribulose 5-phosphate. D-Ribulose 5-phosphate <=> D-Xylulose 5-phosphate (R01529, EC 5.1.3.1). Catalysed by ribulose-phosphate 3-epimerase: rpe (D7316_00876).
14. D-Ribulose 5-phosphate => D-Ribulose 1,5-bisphosphate. Reaction R01523. No gene is listed for this step.

This pathway is Carbon fixation in photosynthetic organisms - Gordonia insulae.
KEGG pathway gom00710
Class: Metabolism > Energy metabolism

## Modules complete in this genome
* CAM (Crassulacean acid metabolism), dark (M00168)
